Pathway: Malaria - Sus scrofa (pig)
KEGG pathway ssc05144
Organism: Sus scrofa (pig) (Eukaryotes > Animals > Mammals > Artiodactyla)
The steps and any description are KEGG's general ones. This genome's genes are matched to them by orthology.
Class: Human Diseases > Infectious disease: parasitic

Plasmodium protozoa are parasites that account for malaria infection. Sporozoite forms of the parasite are injected by mosquito bites under the skin and are carried to the liver where they develop into the merozoite form. Sporozoite invasion of hepatocytes is mediated by parasite surface protein like CSP. Subsequent infection into red blood cells (RBCs) by merozoites causes malaria disease via aberrant cytokine production and sequestration of parasite-infected red blood cells (pRBCs) to host endothelium. Microvasculature sequestration in the brain brings about cerebral malaria that can results in death or persisting neurological impairment. PfEMP1 has been suggested as the key adhesive molecule of pRBCs.

## Interactions and regulation (reference wiring, genes placed by orthology)
Key: -> activation, -| inhibition, => induced expression, =| repressed expression, --- binding, -+- dissociation, ..> indirect effect, -/- lost interaction, ... state change.
TLR9 -> MYD88
TLR2/TLR4 -> MYD88
HGF -> MET
ITGAL/ITGB2 --- ICAM1
CD40LG --- CD40

## Genes
TNF (397086): tumor necrosis factor [K03156]
CD40 (397395): tumor necrosis factor receptor superfamily member 5 precursor [K03160]
CD40LG (397231): CD40 ligand [K03161]
CR1 (100623585): LOW QUALITY PROTEIN: complement receptor type 1 [K04011]
IL1B2 (396565): interleukin 1, beta [K04519]
IL1B (397122): interleukin-1 beta precursor [K04519]
LRP1 (100514839): LOW QUALITY PROTEIN: prolow-density lipoprotein receptor-related protein 1 [K04550]
THBS2 (100153940): thrombospondin-2 isoform X1 [K04659]
THBS3 (100155108): thrombospondin-3 [K04659]
THBS4 (100513005): LOW QUALITY PROTEIN: thrombospondin-4 [K04659]
COMP (396554): cartilage oligomeric matrix protein [K04659]
IFNG (396991): interferon gamma precursor [K04687]
MYD88 (396646): myeloid differentiation primary response protein MyD88 [K04729]
MET (654328): hepatocyte growth factor receptor precursor [K05099; EC 2.7.10.1]
IL6 (399500): interleukin-6 precursor [K05405]
IL12A (397053): interleukin-12 subunit alpha [K05406]
CSF3 (396839): granulocyte colony-stimulating factor precursor [K05423]
IL10 (397106): interleukin-10 precursor [K05443]
HGF (100525120): hepatocyte growth factor isoform X3 [K05460]
IL18 (397057): interleukin-18 precursor [K05482]
ITGAL (733681): integrin alpha-L precursor [K05718]
SDC1 (100519770): syndecan-1 precursor [K06257]
100511343: platelet glycoprotein 4-like [K06259]
CD36 (733702): platelet glycoprotein 4 [K06259]
ITGB2 (396943): integrin beta-2 precursor [K06464]
PECAM1 (396941): platelet endothelial cell adhesion molecule precursor [K06471]
ICAM1 (396750): intercellular adhesion molecule 1 precursor [K06490]
SELE (397508): E-selectin precursor [K06494]
SELP (397150): P-selectin precursor [K06496]
CD81 (780427): CD81 antigen [K06508]
VCAM1 (396925): vascular cell adhesion protein 1 precursor [K06527]
KLRB1 (100156970): killer cell lectin-like receptor subfamily B member 1 isoform X1 [K06543]
ACKR1 (100154447): atypical chemokine receptor 1 [K06574]
GYPA (100525591): glycophorin-A isoform X1 [K06575]
GYPC (100518277): glycophorin-C [K06576]
KLRK1 (396737): NKG2-D type II integral membrane protein [K06728]
CXCL8 (396880): interleukin-8 precursor [K10030]
TLR2 (396623): toll-like receptor 2 precursor [K10159]
TLR4 (399541): toll-like receptor 4 isoform 1 precursor [K10160]
TLR9 (397007): toll-like receptor 9 precursor [K10161]
100620407: T cell receptor alpha chain V region [K10784]
100626606: T cell receptor alpha chain V region [K10784]
110255290: T cell receptor alpha chain V region [K10784]
110261595: T cell receptor alpha chain V region [K10784]
100621559: T-cell receptor beta chain V region [K10785]
110257615: T-cell receptor beta chain V region [K10785]
TGFB1 (397078): transforming growth factor beta-1 precursor [K13375]
TGFB2 (397084): transforming growth factor beta-2 isoform X1 [K13376]
TGFB3 (397400): transforming growth factor beta-3 precursor [K13377]
100737768: hemoglobin subunit alpha-like [K13822]
110259958: hemoglobin subunit alpha [K13822]
100515788: hemoglobin subunit beta [K13823]
HBB (407066): hemoglobin subunit beta [K13823]
CCL2 (397422): C-C motif chemokine 2 precursor [K14624]
SDC2 (100152754): syndecan-2 precursor [K16336]
THBS1 (492313): thrombospondin-1 precursor [K16857]
LY49 (397612): killer cell lectin-like receptor subfamily A [K23459]
